Phenylalanine, tyrosine and tryptophan biosynthesis - Prochlorococcus marinus MIT 9303
KEGG pathway pmf00400
Organism: Prochlorococcus marinus MIT 9303 (Prokaryotes > Bacteria > Cyanobacteriota > Prochlorococcus)
Projected from a reference pathway through KEGG orthologs, so not all of it need apply to this organism.
Class: Metabolism > Amino acid metabolism

Shikimate pathway, phosphoenolpyruvate + erythrose-4P => chorismate (module M00022, partly present)
1) Phosphoenolpyruvate + D-Erythrose 4-phosphate => 2-Dehydro-3-deoxy-D-arabino-heptonate 7-phosphate. Phosphoenolpyruvate + D-Erythrose 4-phosphate + H2O <=> 2-Dehydro-3-deoxy-D-arabino-heptonate 7-phosphate + Orthophosphate (R01826, EC 2.5.1.54). Catalysed by 3-deoxy-7-phosphoheptulonate synthase: aroG (P9303_29971).
2) 2-Dehydro-3-deoxy-D-arabino-heptonate 7-phosphate => 3-Dehydroquinate. 2-Dehydro-3-deoxy-D-arabino-heptonate 7-phosphate <=> 3-Dehydroquinate + Orthophosphate (R03083, EC 4.2.3.4). Catalysed by 3-dehydroquinate synthase: P9303_01431, aroB (P9303_15571).
3) 3-Dehydroquinate <=> 3-Dehydroshikimate. 3-Dehydroquinate <=> 3-Dehydroshikimate + H2O (R03084, EC 4.2.1.10). Catalysed by 3-dehydroquinate dehydratase II: aroQ (P9303_21621).
4) 3-Dehydroshikimate <=> Shikimate. Reaction R02413. No gene is listed for this step.
5) Shikimate => Shikimate 3-phosphate. ATP + Shikimate <=> ADP + Shikimate 3-phosphate (R02412, EC 2.7.1.71). Catalysed by shikimate kinase: aroK (P9303_02051).
6) Shikimate 3-phosphate <=> 5-O-(1-Carboxyvinyl)-3-phosphoshikimate. Phosphoenolpyruvate + Shikimate 3-phosphate <=> Orthophosphate + 5-O-(1-Carboxyvinyl)-3-phosphoshikimate (R03460, EC 2.5.1.19). Catalysed by 3-phosphoshikimate 1-carboxyvinyltransferase: aroA (P9303_18891).
7) 5-O-(1-Carboxyvinyl)-3-phosphoshikimate => Chorismate. 5-O-(1-Carboxyvinyl)-3-phosphoshikimate <=> Chorismate + Orthophosphate (R01714, EC 4.2.3.5). Catalysed by chorismate synthase: aroC (P9303_23791).

Tryptophan biosynthesis, chorismate => tryptophan (module M00023, partly present)
1) Chorismate => Anthranilate. Chorismate + Ammonia <=> Anthranilate + Pyruvate + H2O (R00985, EC 4.1.3.27). Catalysed by anthranilate synthase component I: P9303_22721. Alternatively: Chorismate + L-Glutamine <=> Anthranilate + Pyruvate + L-Glutamate (R00986, EC 4.1.3.27). Catalysed by anthranilate synthase component I: P9303_22721.
2) Anthranilate <=> N-(5-Phospho-D-ribosyl)anthranilate. N-(5-Phospho-D-ribosyl)anthranilate + Diphosphate <=> Anthranilate + 5-Phospho-alpha-D-ribose 1-diphosphate (R01073, EC 2.4.2.18). Catalysed by anthranilate phosphoribosyltransferase: P9303_15761.
3) N-(5-Phospho-D-ribosyl)anthranilate <=> 1-(2-Carboxyphenylamino)-1-deoxy-D-ribulose 5-phosphate (R03509, EC 5.3.1.24). Catalysed by phosphoribosylanthranilate isomerase: trpF (P9303_07861).
4) 1-(2-Carboxyphenylamino)-1-deoxy-D-ribulose 5-phosphate <=> Indoleglycerol phosphate. 1-(2-Carboxyphenylamino)-1-deoxy-D-ribulose 5-phosphate <=> Indoleglycerol phosphate + CO2 + H2O (R03508, EC 4.1.1.48). Catalysed by indole-3-glycerol phosphate synthase: trpC (P9303_19771).
5) Indoleglycerol phosphate <=> L-Tryptophan. L-Serine + Indoleglycerol phosphate <=> L-Tryptophan + D-Glyceraldehyde 3-phosphate + H2O (R02722, EC 4.2.1.20). Catalysed by tryptophan synthase alpha chain: trpA (P9303_18161); tryptophan synthase beta chain: trpB (P9303_27051).

Phenylalanine biosynthesis, chorismate => phenylpyruvate => phenylalanine (module M00024, partly present)
1) Chorismate <=> Prephenate (R01715, EC 5.4.99.5). Catalysed by chorismate mutase: aroH (P9303_06141).
2) Prephenate => Phenylpyruvate. Prephenate <=> Phenylpyruvate + H2O + CO2 (R01373, EC 4.2.1.51). Catalysed by prephenate dehydratase: pheA (P9303_23691).
3) Phenylpyruvate <=> L-Phenylalanine. L-Phenylalanine + 2-Oxoglutarate <=> Phenylpyruvate + L-Glutamate (R00694, EC 2.6.1.1, 2.6.1.9). Catalysed by aspartate aminotransferase: aspC (P9303_14321); histidinol-phosphate aminotransferase: P9303_27461.

Further reactions
- 3-(4-Hydroxyphenyl)pyruvate <=> L-Tyrosine. L-Tyrosine + 2-Oxoglutarate <=> 3-(4-Hydroxyphenyl)pyruvate + L-Glutamate (R00734, EC 2.6.1.1, 2.6.1.9). Catalysed by aspartate aminotransferase: aspC; histidinol-phosphate aminotransferase: P9303_27461.
- L-Arogenate => L-Tyrosine. L-Arogenate + NADP+ <=> L-Tyrosine + CO2 + NADPH + H+ (R00733, EC 1.3.1.78). Catalysed by arogenate dehydrogenase (NADP+): tyrA (P9303_22941).
- L-Arogenate => L-Phenylalanine. L-Arogenate <=> L-Phenylalanine + H2O + CO2 (R00691, EC 4.2.1.51). Catalysed by prephenate dehydratase: pheA.
- Indoleglycerol phosphate <=> Indole. Indoleglycerol phosphate <=> Indole + D-Glyceraldehyde 3-phosphate (R02340, EC 4.2.1.20). Catalysed by tryptophan synthase alpha chain: trpA; tryptophan synthase beta chain: trpB.
- Indole => L-Tryptophan. L-Serine + Indole <=> L-Tryptophan + H2O (R00674, EC 4.2.1.20). Catalysed by tryptophan synthase alpha chain: trpA; tryptophan synthase beta chain: trpB.
